L-phenylalanine biosynthesis in Amnibacterium kyonggiense

Class: Amino-acid biosynthesis. Proteins placed by automatic annotation (unreviewed entries).

Sub-pathway: phenylpyruvate from prephenate
Step 1 of 1: prephenate dehydratase (EC 4.2.1.51). Genes: CLV52_0278 (A0A4R7FPY1)
  prephenate + H(+) = 3-phenylpyruvate + CO2 + H2O [RHEA:21648]
